A KEGG organism pathway
Organism: Enterococcus montenegrensis (Prokaryotes > Bacteria > Bacilli > Enterococcus)
Projected from a reference pathway through KEGG orthologs, so not all of it need apply to this organism.
Only part of this genome's gene assignments is listed here.

Reactions:
Benzoyl phosphate => Benzoate. Benzoyl phosphate + H2O <=> Benzoate + Orthophosphate (R01421, EC 3.6.1.7). Catalysed by acylphosphatase: P3T75_08585.
Benzamide => Benzoate. Benzamide + H2O <=> Benzoate + Ammonia (R05590, EC 3.5.1.4). Catalysed by amidase: P3T75_03860.

Name of this pathway: Aminobenzoate degradation - Enterococcus montenegrensis
KEGG pathway ems00627
Class: Metabolism > Xenobiotics biodegradation and metabolism
